Fatty acid biosynthesis in Pedobacter insulae

Class: Lipid metabolism. Proteins placed by automatic annotation (unreviewed entries).

Member: enoyl-[acyl-carrier-protein] reductase (NADH) (EC 1.3.1.9); trans-2-enoyl-CoA reductase (NAD(+)) (EC 1.3.1.44). Genes: fabV (SAMN04489864_11166, A0A1I2ZSH6)
  a 2,3-saturated acyl-[ACP] + NAD(+) = a (2E)-enoyl-[ACP] + NADH + H(+) [RHEA:10240]
  a 2,3-saturated acyl-CoA + NAD(+) = a (2E)-enoyl-CoA + NADH + H(+) [RHEA:18177]
Member: beta-ketoacyl-[acyl-carrier-protein] synthase III (EC 2.3.1.180). Genes: fabH (SAMN04489864_101224, A0A1I2T670), fabH (SAMN04489864_108191, A0A1I2YYX4)
  malonyl-[ACP] + acetyl-CoA + H(+) = 3-oxobutanoyl-[ACP] + CO2 + CoA [RHEA:12080]
Member: 3-oxoacyl-[acyl-carrier-protein] reductase (EC 1.1.1.100). Genes: SAMN04489864_103360 (A0A1I2VYQ6)
  a (3R)-hydroxyacyl-[ACP] + NADP(+) = a 3-oxoacyl-[ACP] + NADPH + H(+) [RHEA:17397]
Member: beta-ketoacyl-[acyl-carrier-protein] synthase I (EC 2.3.1.41); beta-ketoacyl-[acyl-carrier-protein] synthase II (EC 2.3.1.179). Genes: SAMN04489864_10138 (A0A1I2SSI3)
  a fatty acyl-[ACP] + malonyl-[ACP] + H(+) = a 3-oxoacyl-[ACP] + holo-[ACP] + CO2 [RHEA:22836]
  (9Z)-hexadecenoyl-[ACP] + malonyl-[ACP] + H(+) = 3-oxo-(11Z)-octadecenoyl-[ACP] + holo-[ACP] + CO2 [RHEA:55040]
Other members. Genes: acpP (SAMN04489864_10139, A0A1I2SVD4), SAMN04489864_108190 (A0A1I2YYQ5)
